Organism: Lonchura striata. Proteins placed by automatic annotation (unreviewed entries).

Sub-pathway: (R)-noradrenaline from dopamine
Step 1 of 1: dopamine beta-monooxygenase (EC 1.14.17.1). Genes: DBH (RLOC_00010371, A0A218V5W2)
  dopamine + 2 L-ascorbate + O2 = (R)-noradrenaline + 2 monodehydro-L-ascorbate radical + H2O [RHEA:19117]

Pathway: (R)-noradrenaline biosynthesis (catecholamine biosynthesis) in Lonchura striata.
